MapMan bin: Protein translocation > chloroplast > inner envelope TIC translocation system > redox regulon complex
Species: Setaria viridis
Database: MapMan bin assignment (PLAZA 5.0)
Identifier: 23.1.3.5
Parent bin: Protein translocation > chloroplast > inner envelope TIC translocation system
Child terms with annotated genes: Protein translocation > chloroplast > inner envelope TIC translocation system > redox regulon complex > component Tic32 (1); Protein translocation > chloroplast > inner envelope TIC translocation system > redox regulon complex > component Tic55 (1); Protein translocation > chloroplast > inner envelope TIC translocation system > redox regulon complex > component Tic62 (1)

Protein translocation > chloroplast > inner envelope TIC translocation system > redox regulon complex > component Tic32 (1):
- Sevir.2G141300

Protein translocation > chloroplast > inner envelope TIC translocation system > redox regulon complex > component Tic55 (1):
LOC117841088

Protein translocation > chloroplast > inner envelope TIC translocation system > redox regulon complex > component Tic62 (1):
LOC140222017
